Amino sugar and nucleotide sugar metabolism - Legionella clemsonensis
KEGG pathway lcd00520
Organism: Legionella clemsonensis (Prokaryotes > Bacteria > other Gammaproteobacteria > Legionella)
The steps and any description are KEGG's general ones. This genome's genes are matched to them by orthology.
Class: Metabolism > Glycan biosynthesis and metabolism

[UDP-MurNAc biosynthesis, Fru-6P => UDP-MurNAc (module M00995, complete in this genome)]
Step 1: D-Fructose 6-phosphate => D-Glucosamine 6-phosphate. L-Glutamine + D-Fructose 6-phosphate <=> L-Glutamate + D-Glucosamine 6-phosphate (R00768, EC 2.6.1.16). Catalysed by glutamine---fructose-6-phosphate transaminase (isomerizing): glmS (clem_00970).
Step 2: D-Glucosamine 6-phosphate <=> alpha-D-Glucosamine 1-phosphate. alpha-D-Glucosamine 1-phosphate <=> D-Glucosamine 6-phosphate (R02060, EC 5.4.2.10). Catalysed by phosphoglucosamine mutase: glmM (clem_01415).
Step 3: alpha-D-Glucosamine 1-phosphate => N-Acetyl-alpha-D-glucosamine 1-phosphate. Acetyl-CoA + alpha-D-Glucosamine 1-phosphate <=> CoA + N-Acetyl-alpha-D-glucosamine 1-phosphate (R05332, EC 2.3.1.157). Catalysed by bifunctional UDP-N-acetylglucosamine pyrophosphorylase / glucosamine-1-phosphate N-acetyltransferase: glmU (clem_14235).
Step 4: N-Acetyl-alpha-D-glucosamine 1-phosphate => UDP-N-acetyl-alpha-D-glucosamine. UTP + N-Acetyl-alpha-D-glucosamine 1-phosphate <=> Diphosphate + UDP-N-acetyl-alpha-D-glucosamine (R00416, EC 2.7.7.23). Catalysed by bifunctional UDP-N-acetylglucosamine pyrophosphorylase / glucosamine-1-phosphate N-acetyltransferase: glmU.
Step 5: UDP-N-acetyl-alpha-D-glucosamine => UDP-N-acetyl-3-(1-carboxyvinyl)-D-glucosamine. Phosphoenolpyruvate + UDP-N-acetyl-alpha-D-glucosamine <=> UDP-N-acetyl-3-(1-carboxyvinyl)-D-glucosamine + Orthophosphate (R00660, EC 2.5.1.7). Catalysed by UDP-N-acetylglucosamine 1-carboxyvinyltransferase: murA (clem_04835).
Step 6: UDP-N-acetyl-3-(1-carboxyvinyl)-D-glucosamine => UDP-N-acetylmuramate. UDP-N-acetylmuramate + NAD+ <=> UDP-N-acetyl-3-(1-carboxyvinyl)-D-glucosamine + NADH + H+ (R03191, EC 1.3.1.98). Catalysed by UDP-N-acetylmuramate dehydrogenase: murB (clem_01900). Alternatively: UDP-N-acetylmuramate + NADP+ <=> UDP-N-acetyl-3-(1-carboxyvinyl)-D-glucosamine + NADPH + H+ (R03192, EC 1.3.1.98). Catalysed by UDP-N-acetylmuramate dehydrogenase: murB.

[UDP-Glc biosynthesis, Glc => UDP-Glc (module M00549, complete in this genome)]
Step 1: alpha-D-Glucose => alpha-D-Glucose 6-phosphate. ATP + alpha-D-Glucose <=> ADP + alpha-D-Glucose 6-phosphate (R01786, EC 2.7.1.2). Catalysed by glucokinase: glk (clem_07310).
Step 2: alpha-D-Glucose 6-phosphate <=> D-Glucose 1-phosphate. D-Glucose 1-phosphate <=> alpha-D-Glucose 6-phosphate (R00959, EC 5.4.2.2). Catalysed by phosphomannomutase / phosphoglucomutase: algC_1 (clem_05275), algC_2 (clem_12820).
Step 3: D-Glucose 1-phosphate <=> UDP-glucose. UTP + D-Glucose 1-phosphate <=> Diphosphate + UDP-glucose (R00289, EC 2.7.7.9). Catalysed by UTP--glucose-1-phosphate uridylyltransferase: gtaB (clem_00975), galU (clem_04485).

[GDP-Man biosynthesis, Fru-6P => GDP-Man (module M01000, complete in this genome)]
Step 1: D-Fructose 6-phosphate <=> D-Mannose 6-phosphate. D-Mannose 6-phosphate <=> D-Fructose 6-phosphate (R00772, EC 5.3.1.8). Catalysed by mannose-1-phosphate guanylyltransferase / mannose-6-phosphate isomerase: algA (clem_09540).
Step 2: D-Mannose 6-phosphate <=> D-Mannose 1-phosphate (R01818, EC 5.4.2.8). Catalysed by phosphomannomutase / phosphoglucomutase: algC_1, algC_2.
Step 3: D-Mannose 1-phosphate <=> GDP-mannose. GTP + D-Mannose 1-phosphate <=> Diphosphate + GDP-mannose (R00885, EC 2.7.7.13). Catalysed by mannose-1-phosphate guanylyltransferase / mannose-6-phosphate isomerase: algA.

[UDP-GlcA/GalA biosynthesis, UDP-Glc => UDP-GlcA => UDP-GalA (module M00999, complete in this genome)]
Step 1: UDP-glucose => UDP-glucuronate. UDP-glucose + H2O + 2 NAD+ <=> UDP-glucuronate + 2 NADH + 2 H+ (R00286, EC 1.1.1.22). Catalysed by UDPglucose 6-dehydrogenase: ywqF_1 (clem_01030), ywqF_2 (clem_04480).
Step 2: UDP-glucuronate <=> UDP-D-galacturonate (R01385, EC 5.1.3.6). Catalysed by UDP-glucuronate 4-epimerase: rffG (clem_04965).

[UDP-MurNAc biosynthesis, anhMurNAc => UDP-MurNAc (module M00996, partly present)]
Step 1: 1,6-Anhydro-N-acetyl-beta-muramate => N-Acetylmuramic acid 6-phosphate. ATP + 1,6-Anhydro-N-acetyl-beta-muramate + H2O <=> ADP + N-Acetylmuramic acid 6-phosphate (R12755, EC 2.7.1.170). Catalysed by anhydro-N-acetylmuramic acid kinase: anmK (clem_06355).
Step 2: N-Acetylmuramic acid 6-phosphate => N-Acetylmuramate. Reaction R11785. No gene is listed for this step.
Step 3: N-Acetylmuramate => N-Acetylmuramic acid alpha-1-phosphate. N-Acetylmuramate + ATP <=> N-Acetylmuramic acid alpha-1-phosphate + ADP (R11024, EC 2.7.1.221). Catalysed by N-acetylmuramate 1-kinase: clem_13595.
Step 4: N-Acetylmuramic acid alpha-1-phosphate => UDP-N-acetylmuramate. N-Acetylmuramic acid alpha-1-phosphate + UTP <=> UDP-N-acetylmuramate + Diphosphate (R11025, EC 2.7.7.99). Catalysed by N-acetyl-alpha-D-muramate 1-phosphate uridylyltransferase: rmlA (clem_13600).

[Further reactions]
UDP-N-acetyl-alpha-D-glucosamine <=> UDP-N-acetyl-D-mannosamine (R00420, EC 5.1.3.14). Catalysed by UDP-N-acetylglucosamine 2-epimerase (non-hydrolysing): mnaA (clem_05435).
Chitin => N-Acetyl-D-glucosamine. Chitin + H2O <=> N-Acetyl-D-glucosamine + Chitin (R01206, EC 3.2.1.14). Catalysed by chitinase: chiA (clem_12690).
N-Acetyl-D-glucosamine => N-Acetyl-alpha-D-glucosamine 1-phosphate. N-Acetyl-D-glucosamine + ATP <=> N-Acetyl-alpha-D-glucosamine 1-phosphate + ADP (R08968, EC 2.7.1.162, 2.7.1.-). Catalysed by N-acetylmuramate 1-kinase: clem_13595.
Chitin => Chitobiose. Chitin + H2O <=> Chitobiose + Chitin (R02334, EC 3.2.1.14). Catalysed by chitinase: chiA.
Chitobiose => N-Acetyl-D-glucosamine. Chitobiose + H2O <=> 2 N-Acetyl-D-glucosamine (R00022, EC 3.2.1.52). Catalysed by beta-N-acetylhexosaminidase: ybbD_1 (clem_04945), ybbD_2 (clem_14780).
alpha-D-Glucose 6-phosphate <=> beta-D-Fructose 6-phosphate (R02740, EC 5.3.1.9). Catalysed by glucose-6-phosphate isomerase: pgi (clem_09500).
alpha-D-Glucose 6-phosphate <=> D-Fructose 6-phosphate (R13199, EC 5.3.1.9). Catalysed by glucose-6-phosphate isomerase: pgi.
D-Glucose 1-phosphate => dTDP-glucose. dTTP + D-Glucose 1-phosphate <=> Diphosphate + dTDP-glucose (R02328, EC 2.7.7.24). Catalysed by glucose-1-phosphate thymidylyltransferase: rmlA2 (clem_09525).

[Modules complete in this genome]
UDP-Glc biosynthesis, Glc => UDP-Glc (M00549)
UDP-GlcNAc biosynthesis, prokaryotes, Fru-6P => UDP-GlcNAc (M00909)
UDP-MurNAc biosynthesis, Fru-6P => UDP-MurNAc (M00995)
UDP-GlcA/GalA biosynthesis, UDP-Glc => UDP-GlcA => UDP-GalA (M00999)
GDP-Man biosynthesis, Fru-6P => GDP-Man (M01000)
